Spermidine biosynthesis in Fictibacillus phosphorivorans

Class: Amine and polyamine biosynthesis. Proteins placed by automatic annotation (unreviewed entries).

Sub-pathway: spermidine from putrescine
Step 1 of 1: spermidine synthase (EC 2.5.1.16). Genes: speE (ABE65_001780, A0A160IIV1), speE (ABE65_011720, A0A160IME2), speE (ABE65_020360, A0A160IRJ9), speE (AWM68_16000, A0A163PBL6), speE (AWM68_12110, A0A168CQ21)
  S-adenosyl 3-(methylsulfanyl)propylamine + putrescine = S-methyl-5'-thioadenosine + spermidine + H(+) [RHEA:12721]
